Biosynthesis of unsaturated fatty acids - Gulosibacter sediminis
KEGG pathway gsd01040
Organism: Gulosibacter sediminis (Prokaryotes > Bacteria > Actinomycetota > Gulosibacter)
The steps and any description are KEGG's general ones. This genome's genes are matched to them by orthology.
Class: Metabolism > Lipid metabolism

## Reactions
(6Z,9Z,12Z,15Z,18Z,21Z)-Tetracosahexaenoyl-CoA => (2E,6Z,9Z,12Z,15Z,18Z,21Z)-Tetracosaheptaenoyl-CoA. (6Z,9Z,12Z,15Z,18Z,21Z)-Tetracosahexaenoyl-CoA + Oxygen <=> (2E,6Z,9Z,12Z,15Z,18Z,21Z)-Tetracosaheptaenoyl-CoA + Hydrogen peroxide (R07934, EC 1.3.3.6). Catalysed by acyl-CoA oxidase: M3M28_00690.
(6Z,9Z,12Z,15Z,18Z)-Tetracosapentaenoyl-CoA => (2E,6Z,9Z,12Z,15Z,18Z)-Tetracosahexaenoyl-CoA. (6Z,9Z,12Z,15Z,18Z)-Tetracosapentaenoyl-CoA + Oxygen <=> (2E,6Z,9Z,12Z,15Z,18Z)-Tetracosahexaenoyl-CoA + Hydrogen peroxide (R07950, EC 1.3.3.6). Catalysed by acyl-CoA oxidase: M3M28_00690.
Palmitoyl-CoA => Hexadecanoic acid. Palmitoyl-CoA + H2O <=> CoA + Hexadecanoic acid (R01274, EC 3.1.2.20). Catalysed by acyl-CoA thioesterase II: M3M28_02935.
